A KEGG organism pathway
Organism: Rhodobiaceae bacterium SMS8 (Prokaryotes > Bacteria > Alphaproteobacteria > unclassified Rhodobiaceae)
The steps and any description are KEGG's general ones. This genome's genes are matched to them by orthology.
Only part of this genome's gene assignments is listed here.

Genes:
  RHODOSMS8_02508: 16S ribosomal RNA [K01977]
  rplA (RHODOSMS8_01433): large subunit ribosomal protein L1 [K02863]
  rplJ (RHODOSMS8_01432): large subunit ribosomal protein L10 [K02864]
  rplK (RHODOSMS8_01434): large subunit ribosomal protein L11 [K02867]
  rplM (RHODOSMS8_01199): large subunit ribosomal protein L13 [K02871]
  rplN (RHODOSMS8_01409): large subunit ribosomal protein L14 [K02874]
  rplO (RHODOSMS8_01400): large subunit ribosomal protein L15 [K02876]
  rplP (RHODOSMS8_01412): large subunit ribosomal protein L16 [K02878]
  rplQ (RHODOSMS8_01394): large subunit ribosomal protein L17 [K02879]
  rplR (RHODOSMS8_01403): large subunit ribosomal protein L18 [K02881]
  rplS (RHODOSMS8_02875): large subunit ribosomal protein L19 [K02884]
  rplB (RHODOSMS8_01416): large subunit ribosomal protein L2 [K02886]
  rplT (RHODOSMS8_03524): large subunit ribosomal protein L20 [K02887]
  rplU (RHODOSMS8_02805): large subunit ribosomal protein L21 [K02888]
  rplV (RHODOSMS8_01414): large subunit ribosomal protein L22 [K02890]
  rplW (RHODOSMS8_01417): large subunit ribosomal protein L23 [K02892]
  rplX (RHODOSMS8_01408): large subunit ribosomal protein L24 [K02895]
  rplY (RHODOSMS8_02046): large subunit ribosomal protein L25 [K02897]
  rpmA (RHODOSMS8_02806): large subunit ribosomal protein L27 [K02899]
  rpmB (RHODOSMS8_02568): large subunit ribosomal protein L28 [K02902]
  rpmC (RHODOSMS8_01411): large subunit ribosomal protein L29 [K02904]
  rplC (RHODOSMS8_01419): large subunit ribosomal protein L3 [K02906]
  rpmD (RHODOSMS8_01401): large subunit ribosomal protein L30 [K02907]
  rpmE (RHODOSMS8_02239): large subunit ribosomal protein L31 [K02909]
  rpmF (RHODOSMS8_02711): large subunit ribosomal protein L32 [K02911]
  rpmG (RHODOSMS8_01340): large subunit ribosomal protein L33 [K02913]
  rpmI (RHODOSMS8_03523): large subunit ribosomal protein L35 [K02916]
  rplD (RHODOSMS8_01418): large subunit ribosomal protein L4 [K02926]
  rplE (RHODOSMS8_01407): large subunit ribosomal protein L5 [K02931]
  rplF (RHODOSMS8_01404): large subunit ribosomal protein L6 [K02933]
  rplL (RHODOSMS8_01431): large subunit ribosomal protein L7/L12 [K02935]
  rplI (RHODOSMS8_00678): large subunit ribosomal protein L9 [K02939]
  rpsA (RHODOSMS8_03349): small subunit ribosomal protein S1 [K02945]
  rpsJ (RHODOSMS8_01420): small subunit ribosomal protein S10 [K02946]
  rpsK (RHODOSMS8_01396): small subunit ribosomal protein S11 [K02948]
  rpsL (RHODOSMS8_01424): small subunit ribosomal protein S12 [K02950]
  rpsM (RHODOSMS8_01397): small subunit ribosomal protein S13 [K02952]
  rpsN (RHODOSMS8_01406): small subunit ribosomal protein S14 [K02954]
  rpsO (RHODOSMS8_03217): small subunit ribosomal protein S15 [K02956]
  rpsP (RHODOSMS8_02878): small subunit ribosomal protein S16 [K02959]
  rpsQ (RHODOSMS8_01410): small subunit ribosomal protein S17 [K02961]
  rpsR (RHODOSMS8_00680): small subunit ribosomal protein S18 [K02963]
  rpsS (RHODOSMS8_01415): small subunit ribosomal protein S19 [K02965]
  rpsB (RHODOSMS8_00878): small subunit ribosomal protein S2 [K02967]
  rpsT (RHODOSMS8_03245): small subunit ribosomal protein S20 [K02968]
  rpsU (RHODOSMS8_02259): small subunit ribosomal protein S21 [K02970]
  rpsC (RHODOSMS8_01413): small subunit ribosomal protein S3 [K02982]
  rpsD (RHODOSMS8_01597): small subunit ribosomal protein S4 [K02986]
  rpsE (RHODOSMS8_01402): small subunit ribosomal protein S5 [K02988]
  rpsF (RHODOSMS8_00681): small subunit ribosomal protein S6 [K02990]
  rpsG (RHODOSMS8_01423): small subunit ribosomal protein S7 [K02992]
  rpsH (RHODOSMS8_01405): small subunit ribosomal protein S8 [K02994]
  rpsI (RHODOSMS8_01198): small subunit ribosomal protein S9 [K02996]

The pathway described above: Ribosome - Rhodobiaceae bacterium SMS8
KEGG pathway rbs03010
Class: Genetic Information Processing > Translation
